Organism: Alloprevotella tannerae ATCC 51259. Proteins placed by automatic annotation (unreviewed entries).

Sub-pathway: agmatine from L-arginine
Step 1 of 1: arginine decarboxylase (EC 4.1.1.19). Genes: speA (GCWU000325_00949, C9LFG7)
  L-arginine + H(+) = agmatine + CO2 [RHEA:17641]

Pathway: agmatine biosynthesis (amine and polyamine biosynthesis) in Alloprevotella tannerae ATCC 51259.
